Alpha-ribazole biosynthesis in Vandammella animalimorsus

Class: Nucleoside biosynthesis. Proteins placed by automatic annotation (unreviewed entries).

Sub-pathway: alpha-ribazole from 5,6-dimethylbenzimidazole
Step 1 of 2: nicotinate-nucleotide--dimethylbenzimidazole phosphoribosyltransferase (EC 2.4.2.21). Genes: cobT (CK625_11645, A0A2A2AF54)
  5,6-dimethylbenzimidazole + nicotinate beta-D-ribonucleotide = alpha-ribazole 5'-phosphate + nicotinate + H(+) [RHEA:11196]
